Organism: Nonomuraea phyllanthi. Proteins placed by automatic annotation (unreviewed entries).

Member: trehalose-phosphatase (EC 3.1.3.12). Genes: otsB (FH608_029500, A0A5C4W219)
  alpha,alpha-trehalose 6-phosphate + H2O = alpha,alpha-trehalose + phosphate [RHEA:23420]
Other members. Genes: treZ (FH608_001705, A0A5C4WVS5)

Pathway: trehalose biosynthesis (glycan biosynthesis) in Nonomuraea phyllanthi.
